# Amino acid metabolism > degradation > branched-chain amino acid > acyl-CoA dehydrogenase oxidation

Organism: Lotus japonicus
Source: MapMan bin assignment (PLAZA 5.0)

Amino acid metabolism > degradation > branched-chain amino acid > acyl-CoA dehydrogenase oxidation > ETF electron transfer flavoprotein heterodimer (2):
- Lj3g0004956
- Lj5g0021789

Amino acid metabolism > degradation > branched-chain amino acid > acyl-CoA dehydrogenase oxidation > electron transfer flavoprotein-ubiquinone oxidoreductase (ETF-QO) (1):
Lj3g0007796

Identifier: 4.2.7.8
Parent bin: Amino acid metabolism > degradation > branched-chain amino acid
Child terms with annotated genes: Amino acid metabolism > degradation > branched-chain amino acid > acyl-CoA dehydrogenase oxidation > ETF electron transfer flavoprotein heterodimer (2); Amino acid metabolism > degradation > branched-chain amino acid > acyl-CoA dehydrogenase oxidation > electron transfer flavoprotein-ubiquinone oxidoreductase (ETF-QO) (1)
